Organism: Bifidobacterium merycicum. Proteins placed by automatic annotation (unreviewed entries).

Sub-pathway: isopentenyl diphosphate from 1-deoxy-D-xylulose 5-phosphate
Step 1 of 6: 1-deoxy-D-xylulose-5-phosphate reductoisomerase (EC 1.1.1.267). Genes: dxr (BMERY_1620, A0A087BK86)
  2-C-methyl-D-erythritol 4-phosphate + NADP(+) = 1-deoxy-D-xylulose 5-phosphate + NADPH + H(+) [RHEA:13717]
Step 2 of 6: 2-C-methyl-D-erythritol 4-phosphate cytidylyltransferase (EC 2.7.7.60). Genes: ispD (BMERY_1522, A0A087BJH4)
  2-C-methyl-D-erythritol 4-phosphate + CTP + H(+) = 4-CDP-2-C-methyl-D-erythritol + diphosphate [RHEA:13429]
Step 3 of 6: 4-(cytidine 5'-diphospho)-2-C-methyl-D-erythritol kinase (EC 2.7.1.148). Genes: ispE (BMERY_0401, A0A087BD21)
  4-CDP-2-C-methyl-D-erythritol + ATP = 4-CDP-2-C-methyl-D-erythritol 2-phosphate + ADP + H(+) [RHEA:18437]
Step 4 of 6: 2-C-methyl-D-erythritol 2,4-cyclodiphosphate synthase (EC 4.6.1.12). Genes: ispF (BMERY_1195, A0A087BKX3)
  4-CDP-2-C-methyl-D-erythritol 2-phosphate = 2-C-methyl-D-erythritol 2,4-cyclic diphosphate + CMP [RHEA:23864]
Step 5 of 6: (E)-4-hydroxy-3-methylbut-2-enyl-diphosphate synthase (flavodoxin) (EC 1.17.7.3). Genes: ispG (BMERY_1619, A0A087BK87)
  (2E)-4-hydroxy-3-methylbut-2-enyl diphosphate + oxidized [flavodoxin] + H2O + 2 H(+) = 2-C-methyl-D-erythritol 2,4-cyclic diphosphate + reduced [flavodoxin] [RHEA:43604]
Step 6 of 6: 4-hydroxy-3-methylbut-2-enyl diphosphate reductase (EC 1.17.7.4). Genes: ispH (BMERY_0089, A0A087BI27)
  isopentenyl diphosphate + 2 oxidized [2Fe-2S]-[ferredoxin] + H2O = (2E)-4-hydroxy-3-methylbut-2-enyl diphosphate + 2 reduced [2Fe-2S]-[ferredoxin] + 2 H(+) [RHEA:24488]
  dimethylallyl diphosphate + 2 oxidized [2Fe-2S]-[ferredoxin] + H2O = (2E)-4-hydroxy-3-methylbut-2-enyl diphosphate + 2 reduced [2Fe-2S]-[ferredoxin] + 2 H(+) [RHEA:24825]

Pathway: isopentenyl diphosphate biosynthesis via DXP pathway (isoprenoid biosynthesis) in Bifidobacterium merycicum.
